# Styrene degradation - Dyella jiangningensis
KEGG pathway dji00643
Organism: Dyella jiangningensis (Prokaryotes > Bacteria > other Gammaproteobacteria > Dyella)
Derived from the reference map by orthology, which does not show that the pathway is active here.
Class: Metabolism > Xenobiotics biodegradation and metabolism

Reactions:
  Homogentisate => 4-Maleylacetoacetate. Homogentisate + Oxygen <=> 4-Maleylacetoacetate (R02519, EC 1.13.11.5). Catalysed by homogentisate 1,2-dioxygenase: CH75_00600, CH75_23680.
  4-Maleylacetoacetate <=> 4-Fumarylacetoacetate (R03181, EC 5.2.1.2). Catalysed by maleylacetoacetate isomerase: CH75_23885, CH75_00805.
  4-Fumarylacetoacetate => Fumarate + Acetoacetate. Acetoacetate + Fumarate <=> 4-Fumarylacetoacetate + H2O (R01364, EC 3.7.1.2). Catalysed by fumarylacetoacetate (FAA) hydrolase: CH75_00605, CH75_23685.
  Acrylamide => Acrylic acid. Acrylic acid + Ammonia <=> Acrylamide + H2O (R05551, EC 3.5.1.4). Catalysed by amidase: CH75_14350.
  2-Phenylacetamide => Phenylacetic acid. 2-Phenylacetamide + H2O <=> Phenylacetic acid + Ammonia (R02540, EC 3.5.1.4). Catalysed by amidase: CH75_14350.
